Path2Models BMID000000141169: Biosynthesis of ansamycins
Organism: Geobacter sp. (strain M21)
1 reaction and 5 genes.
The model assigns no subsystems; reactions are grouped by the KEGG pathway of their KEGG reaction, so a group may be only a fragment of its pathway. Arrows are two-way because the pipeline did not curate directions.

1. sedoheptulose-7-phosphate:D-glyceraldehyde-3-phosphate glycolaldehydetransferase (MNXR60191_i), EC 2.2.1.-, 2.2.1.1
   sedoheptulose 7-phosphate(2-) + 1-deoxy-1-imino-D-erythrose 4-phosphate ⇌ 3-amino-3-deoxy-D-fructose 6-phosphate + D-ribose 5-phosphate  (intracellular)
   Genes: GM21_0264 or GM21_0265 or GM21_2903 or GM21_3397 or GM21_3398